beta-Lactam resistance - Paracoccus versutus
KEGG pathway pver01501
Organism: Paracoccus versutus (Prokaryotes > Bacteria > Alphaproteobacteria > Paracoccus)
Projected from a reference pathway through KEGG orthologs, so not all of it need apply to this organism.
Class: Human Diseases > Drug resistance: antimicrobial

## Interactions and regulation (reference wiring, genes placed by orthology)
- Key: -> activation, -| inhibition, => induced expression, =| repressed expression, --- binding, -+- dissociation, ..> indirect effect, -/- lost interaction, ... state change.
- E3U25_20355 [ompU] -> beta-Lactam antibiotics
- beta-Lactam antibiotics -| E3U25_04880 [mrcA]; mrdA; E3U25_22425 [ftsI]; the complex of E3U25_03830 [acrB] group (E3U25_03830 [acrB], E3U25_05080 [acrB], E3U25_09520 [acrB], E3U25_20955 [acrB]) + E3U25_03825 [acrA] group (E3U25_03825 [acrA], E3U25_05085 [acrA], E3U25_09525 [acrA], E3U25_20950 [acrA]) + E3U25_20985 [tolC]

## Genes
- nagZ (E3U25_04605): beta-N-acetylhexosaminidase [K01207; EC 3.2.1.52]
- E3U25_03825: efflux RND transporter periplasmic adaptor subunit [K03585]
- E3U25_05085: efflux RND transporter periplasmic adaptor subunit [K03585]
- E3U25_09525: efflux RND transporter periplasmic adaptor subunit [K03585]
- E3U25_20950: efflux RND transporter periplasmic adaptor subunit [K03585]
- E3U25_22425: penicillin-binding protein 2 [K03587; EC 3.4.16.4]
- E3U25_04880: penicillin-binding protein 1A [K05366; EC 2.4.99.28, 3.4.16.4]
- mrdA (E3U25_05295): penicillin-binding protein 2 [K05515; EC 3.4.16.4]
- E3U25_20355: porin [K08720]
- E3U25_20985: transporter [K12340]
- E3U25_03830: efflux RND transporter permease subunit [K18138]
- E3U25_05080: efflux RND transporter permease subunit [K18138]
- E3U25_09520: multidrug efflux RND transporter permease subunit [K18138]
- E3U25_20955: efflux RND transporter permease subunit [K18138]
